XMP biosynthesis via de novo pathway in Burkholderia lata

Class: Purine metabolism. Proteins placed by automatic annotation (unreviewed entries).

Sub-pathway: XMP from IMP
Step 1 of 1: IMP dehydrogenase (EC 1.1.1.205). Genes: guaB (Bcep18194_A5301, Q39F71)
  IMP + NAD(+) + H2O = XMP + NADH + H(+) [RHEA:11708]
